(S)-3-hydroxy-3-methylglutaryl-CoA degradation in Lepisosteus oculatus

Class: Metabolic intermediate metabolism. Proteins placed by automatic annotation (unreviewed entries).

Sub-pathway: acetoacetate from (S)-3-hydroxy-3-methylglutaryl-CoA
Step 1 of 1: hydroxymethylglutaryl-CoA lyase (EC 4.1.3.4). Genes: ENSLOCG00000001792.1 (W5M118), ENSLOCG00000016910.1 (W5NJU9)
  (3S)-3-hydroxy-3-methylglutaryl-CoA = acetoacetate + acetyl-CoA [RHEA:24404]
